L-lysine biosynthesis via AAA pathway in Christiangramia aestuarii

Class: Amino-acid biosynthesis. Proteins placed by automatic annotation (unreviewed entries).

Sub-pathway: L-lysine from L-alpha-aminoadipate (fungal route)
Step 3 of 3: saccharopine dehydrogenase (NAD(+), L-lysine-forming) (EC 1.5.1.7). Genes: FLP08_02730 (A0A7M3SXZ6)
  L-saccharopine + NAD(+) + H2O = L-lysine + 2-oxoglutarate + NADH + H(+) [RHEA:12440]
